IMP biosynthesis via de novo pathway in Kocuria soli

Class: Purine metabolism. Proteins placed by automatic annotation (unreviewed entries).

Sub-pathway: IMP from 5-formamido-1-(5-phospho-D-ribosyl)imidazole-4-carboxamide
Step 1 of 1: IMP cyclohydrolase (EC 3.5.4.10); phosphoribosylaminoimidazolecarboxamide formyltransferase (EC 2.1.2.3). Genes: purH (EDL96_11615, A0A3N3ZR65)
  IMP + H2O = 5-formamido-1-(5-phospho-D-ribosyl)imidazole-4-carboxamide [RHEA:18445]
  (6R)-10-formyltetrahydrofolate + 5-amino-1-(5-phospho-beta-D-ribosyl)imidazole-4-carboxamide = 5-formamido-1-(5-phospho-D-ribosyl)imidazole-4-carboxamide + (6S)-5,6,7,8-tetrahydrofolate [RHEA:22192]

Sub-pathway: N(1)-(5-phospho-D-ribosyl)glycinamide from 5-phospho-alpha-D-ribose 1-diphosphate
Step 1 of 2: amidophosphoribosyltransferase (EC 2.4.2.14). Genes: purF (EDL96_00455, A0A3N4AFD3)
  5-phospho-beta-D-ribosylamine + L-glutamate + diphosphate = 5-phospho-alpha-D-ribose 1-diphosphate + L-glutamine + H2O [RHEA:14905]
Step 2 of 2: phosphoribosylamine--glycine ligase (EC 6.3.4.13). Genes: purD (EDL96_00435, A0A3N4A7L3)
  5-phospho-beta-D-ribosylamine + glycine + ATP = N(1)-(5-phospho-beta-D-ribosyl)glycinamide + ADP + phosphate + H(+) [RHEA:17453]

Sub-pathway: N(2)-formyl-N(1)-(5-phospho-D-ribosyl)glycinamide from N(1)-(5-phospho-D-ribosyl)glycinamide (10-formyl THF route)
Step 1 of 1: phosphoribosylglycinamide formyltransferase 1 (EC 2.1.2.2). Genes: purN (EDL96_11610, A0A3N3ZMJ0)
  N(1)-(5-phospho-beta-D-ribosyl)glycinamide + (6R)-10-formyltetrahydrofolate = N(2)-formyl-N(1)-(5-phospho-beta-D-ribosyl)glycinamide + (6S)-5,6,7,8-tetrahydrofolate + H(+) [RHEA:15053]

Sub-pathway: 5-amino-1-(5-phospho-D-ribosyl)imidazole from N(2)-formyl-N(1)-(5-phospho-D-ribosyl)glycinamide
Step 1 of 2: phosphoribosylformylglycinamidine synthase (EC 6.3.5.3). Genes: purL (EDL96_01100, A0A3N3ZTS6), purS (EDL96_01090, A0A3N4AFP6)
  N(2)-formyl-N(1)-(5-phospho-beta-D-ribosyl)glycinamide + L-glutamine + ATP + H2O = 2-formamido-N(1)-(5-O-phospho-beta-D-ribosyl)acetamidine + L-glutamate + ADP + phosphate + H(+) [RHEA:17129]
Step 1 of 2: phosphoribosylformylglycinamidine synthase (EC 6.3.5.3); glutaminase (EC 3.5.1.2). Genes: purQ (EDL96_01095, A0A3N3ZTS1)
  N(2)-formyl-N(1)-(5-phospho-beta-D-ribosyl)glycinamide + L-glutamine + ATP + H2O = 2-formamido-N(1)-(5-O-phospho-beta-D-ribosyl)acetamidine + L-glutamate + ADP + phosphate + H(+) [RHEA:17129]
  L-glutamine + H2O = L-glutamate + NH4(+) [RHEA:15889]
Step 2 of 2: phosphoribosylformylglycinamidine cyclo-ligase (EC 6.3.3.1). Genes: purM (EDL96_00460, A0A3N3ZTI5)
  2-formamido-N(1)-(5-O-phospho-beta-D-ribosyl)acetamidine + ATP = 5-amino-1-(5-phospho-beta-D-ribosyl)imidazole + ADP + phosphate + H(+) [RHEA:23032]

Sub-pathway: 5-amino-1-(5-phospho-D-ribosyl)imidazole-4-carboxylate from 5-amino-1-(5-phospho-D-ribosyl)imidazole (N5-CAIR route)
Step 1 of 2: 5-(carboxyamino)imidazole ribonucleotide synthase (EC 6.3.4.18). Genes: purK (EDL96_06725, A0A3N3ZTP4)
  5-amino-1-(5-phospho-beta-D-ribosyl)imidazole + hydrogencarbonate + ATP = 5-carboxyamino-1-(5-phospho-D-ribosyl)imidazole + ADP + phosphate + 2 H(+) [RHEA:19317]
Step 2 of 2: 5-(carboxyamino)imidazole ribonucleotide mutase (EC 5.4.99.18). Genes: purE (EDL96_06720, A0A3N3ZQ15)
  5-carboxyamino-1-(5-phospho-D-ribosyl)imidazole + H(+) = 5-amino-1-(5-phospho-D-ribosyl)imidazole-4-carboxylate [RHEA:13193]

Sub-pathway: 5-amino-1-(5-phospho-D-ribosyl)imidazole-4-carboxamide from 5-amino-1-(5-phospho-D-ribosyl)imidazole-4-carboxylate
Step 1 of 2: phosphoribosylaminoimidazolesuccinocarboxamide synthase (EC 6.3.2.6). Genes: purC (EDL96_00430, A0A3N4A0H4)
  5-amino-1-(5-phospho-D-ribosyl)imidazole-4-carboxylate + L-aspartate + ATP = (2S)-2-[5-amino-1-(5-phospho-beta-D-ribosyl)imidazole-4-carboxamido]succinate + ADP + phosphate + 2 H(+) [RHEA:22628]

Sub-pathway: formate from 10-formyl-5,6,7,8-tetrahydrofolate
Step 1 of 1: formyltetrahydrofolate deformylase (EC 3.5.1.10). Genes: purU (EDL96_01730, A0A3N3ZU31)
  (6R)-10-formyltetrahydrofolate + H2O = (6S)-5,6,7,8-tetrahydrofolate + formate + H(+) [RHEA:19833]
